Organism: Triticum dicoccoides
Source: MapMan bin assignment (PLAZA 5.0)

Genes assigned to this bin (2):
- LOC119353801 (protein ANTI-SILENCING 1-like)
- LOC119362987 (protein ANTI-SILENCING 1-like)

MapMan bin: Chromatin organisation > DNA methylation > RNA-independent DNA methylation > ASI1-AIPP1-EDM2 chromatin silencing regulator complex > component ASI1/IBM2
Identifier: 12.5.2.5.1
Parent bin: Chromatin organisation > DNA methylation > RNA-independent DNA methylation > ASI1-AIPP1-EDM2 chromatin silencing regulator complex
